A KEGG organism pathway
Organism: Bacteroides faecium (Prokaryotes > Bacteria > Bacteroidota > Bacteroides)
Genes are placed on KEGG's reference pathway by orthology. The organism may not use every step.

Reaction sequence 1:
Step 1: Propanoyl-CoA => (S)-Methylmalonyl-CoA. ATP + Propanoyl-CoA + HCO3- <=> ADP + Orthophosphate + (S)-Methylmalonyl-CoA (R01859, EC 6.4.1.3). Catalysed by propionyl-CoA carboxylase beta subunit: BacF7301_22095, BacF7301_24715.
Step 2: (S)-Methylmalonyl-CoA <=> (R)-Methylmalonyl-CoA. (R)-Methylmalonyl-CoA <=> (S)-Methylmalonyl-CoA (R02765, EC 5.1.99.1). Catalysed by methylmalonyl-CoA/ethylmalonyl-CoA epimerase: mce (BacF7301_23440).
Step 3: (R)-Methylmalonyl-CoA <=> Succinyl-CoA (R00833, EC 5.4.99.2). Catalysed by methylmalonyl-CoA mutase: scpA (BacF7301_25500), mutA (BacF7301_25505).

Further reactions:
  L-Leucine <=> 4-Methyl-2-oxopentanoate. L-Leucine + 2-Oxoglutarate <=> 4-Methyl-2-oxopentanoate + L-Glutamate (R01090, EC 2.6.1.42). Catalysed by branched-chain amino acid aminotransferase: BacF7301_08790.
  4-Methyl-2-oxopentanoate + Thiamin diphosphate => 3-Methyl-1-hydroxybutyl-ThPP. 4-Methyl-2-oxopentanoate + Thiamin diphosphate <=> 3-Methyl-1-hydroxybutyl-ThPP + CO2 (R07601, EC 1.2.4.4). Catalysed by 2-oxoisovalerate dehydrogenase E1 component: BacF7301_15245.
  3-Methyl-1-hydroxybutyl-ThPP + Enzyme N6-(lipoyl)lysine <=> [Dihydrolipoyllysine-residue (2-methylpropanoyl)transferase] S-(3-methylbutanoyl)dihydrolipoyllysine + Thiamin diphosphate (R07602, EC 1.2.4.4). Catalysed by 2-oxoisovalerate dehydrogenase E1 component: BacF7301_15245.
  Enzyme N6-(dihydrolipoyl)lysine => Enzyme N6-(lipoyl)lysine. Enzyme N6-(dihydrolipoyl)lysine + NAD+ <=> Enzyme N6-(lipoyl)lysine + NADH + H+ (R07618, EC 1.8.1.4). Catalysed by dihydrolipoyl dehydrogenase: lpdA (BacF7301_05025), lpdA (BacF7301_15230).
  3-Methyl-2-oxobutanoic acid + Thiamin diphosphate => 2-Methyl-1-hydroxypropyl-ThPP. 3-Methyl-2-oxobutanoic acid + Thiamin diphosphate <=> 2-Methyl-1-hydroxypropyl-ThPP + CO2 (R07599, EC 1.2.4.4). Catalysed by 2-oxoisovalerate dehydrogenase E1 component: BacF7301_15245.
  2-Methyl-1-hydroxypropyl-ThPP + Enzyme N6-(lipoyl)lysine <=> [Dihydrolipoyllysine-residue (2-methylpropanoyl)transferase] S-(2-methylpropanoyl)dihydrolipoyllysine + Thiamin diphosphate (R07600, EC 1.2.4.4). Catalysed by 2-oxoisovalerate dehydrogenase E1 component: BacF7301_15245.
  (S)-3-Methyl-2-oxopentanoic acid + Thiamin diphosphate => 2-Methyl-1-hydroxybutyl-ThPP. (S)-3-Methyl-2-oxopentanoic acid + Thiamin diphosphate <=> 2-Methyl-1-hydroxybutyl-ThPP + CO2 (R07603, EC 1.2.4.4). Catalysed by 2-oxoisovalerate dehydrogenase E1 component: BacF7301_15245.
  Enzyme N6-(lipoyl)lysine + 2-Methyl-1-hydroxybutyl-ThPP => [Dihydrolipoyllysine-residue (2-methylpropanoyl)transferase] S-(2-methylbutanoyl)dihydrolipoyllysine + Thiamin diphosphate. 2-Methyl-1-hydroxybutyl-ThPP + Enzyme N6-(lipoyl)lysine <=> [Dihydrolipoyllysine-residue (2-methylpropanoyl)transferase] S-(2-methylbutanoyl)dihydrolipoyllysine + Thiamin diphosphate (R07604, EC 1.2.4.4). Catalysed by 2-oxoisovalerate dehydrogenase E1 component: BacF7301_15245.
  L-Valine <=> 3-Methyl-2-oxobutanoic acid. L-Valine + 2-Oxoglutarate <=> 3-Methyl-2-oxobutanoic acid + L-Glutamate (R01214, EC 2.6.1.42). Catalysed by branched-chain amino acid aminotransferase: BacF7301_08790.
  L-Isoleucine <=> (S)-3-Methyl-2-oxopentanoic acid. L-Isoleucine + 2-Oxoglutarate <=> (S)-3-Methyl-2-oxopentanoic acid + L-Glutamate (R02199, EC 2.6.1.42). Catalysed by branched-chain amino acid aminotransferase: BacF7301_08790.

This pathway is Valine, leucine and isoleucine degradation - Bacteroides faecium.
KEGG pathway bfc00280
Class: Metabolism > Amino acid metabolism
